Organism: Chitinimonas arctica R3-44, genome GCF_007431345.1 (Betaproteobacteria); 3 of 4 orthologous groups of one pathway present.

- ProB, Glutamate 5-kinase (COG0263; EC 2.7.2.11): FNU76_RS11310 (WP_144278293.1, 372 aa)
  L-glutamate + ATP = L-glutamyl 5-phosphate + ADP
- ProA, Gamma-glutamyl phosphate reductase (COG0014; EC 1.2.1.41): FNU76_RS13085 (WP_144278613.1, 418 aa)
  L-glutamate 5-semialdehyde + phosphate + NADP(+) = L-glutamyl 5-phosphate + NADPH + H(+)
- ProC, Pyrroline-5-carboxylate reductase (COG0345; EC 1.5.1.2): FNU76_RS05795 (WP_143856825.1, 275 aa)
  (1) L-proline + NAD(+) = (S)-1-pyrroline-5-carboxylate + NADH + 2 H(+). (2) L-proline + NADP(+) = (S)-1-pyrroline-5-carboxylate + NADPH + 2 H(+)
Not found in this genome: OCDMu (COG2423)

Pathway or system: Proline biosynthesis.
